Protein processing in endoplasmic reticulum - Paenibacillus aurantius
KEGG pathway paun04141
Organism: Paenibacillus aurantius (Prokaryotes > Bacteria > Bacilli > Paenibacillus)
Derived from the reference map by orthology, which does not show that the pathway is active here.
Class: Genetic Information Processing > Folding, sorting and degradation

Genes:
  htpG (MJA45_04510): molecular chaperone HtpG [K04079]
  MJA45_06705: Hsp20/alpha crystallin family protein [K13993]
  MJA45_20380: Hsp20/alpha crystallin family protein [K13993]
